Butanoate metabolism in Petrotoga mobilis SJ95
Subsystem of EMBL GEMs Petrotoga mobilis SJ95, a genome-scale metabolic model of Petrotoga mobilis SJ95. It holds 3 reactions and 3 genes.
The model file names no subsystems; reactions are grouped by the subsystem or pathway that their identifiers have in BiGG, VMH, KEGG or MetaCyc, so a group may be only a fragment of its pathway.

1. Butyrate kinase, EC 2.7.2.7
   ATP + Butyrate (n-C4:0) => ADP + Butanoyl phosphate  (cytosol)
   Genes: WP_012209272.1 or WP_012209274.1

2. Phosphate butyryltransferase, EC 2.3.1.19
   Butanoyl-CoA + Phosphate <=> CoA + Butanoyl phosphate  (cytosol)
   Genes: WP_012208998.1

3. HCO3 equilibration reaction, EC 4.2.1.1
   CO2 + H2O <=> H+ + Bicarbonate  (cytosol)
   Genes: none (spontaneous)